Cyanoamino acid metabolism in unclassified Ruminococcaceae (metagenomic species pangenome msp_0444)
Subsystem of Gut microbiome atlas model msp_0444, a genome-scale metabolic model of unclassified Ruminococcaceae (metagenomic species pangenome msp_0444). It holds 5 reactions.
The model file names no subsystems; reactions are grouped by the subsystem or pathway that their identifiers have in BiGG, VMH, KEGG or MetaCyc, so a group may be only a fragment of its pathway.

reaction | equation | compartment | EC | gene rule | PMID
rxn01377: gamma-Amino-gamma-cyanobutanoate aminohydrolase | NH3 + L-Glutamate -> 2 H2O + H+ + 4-Amino-4-cyanobutanoic acid | cytosol | 3.5.5.1 | - | -
rxn02139: amygdalin beta-glucosidase | H2O + (R)-Amygdalin -> D-Glucose + (R)-Prunasin | cytosol | 3.2.1.117 | - | -
rxn01860: (R)-Prunasin beta-D-glucohydrolase | H2O + (R)-Prunasin -> D-Glucose + Mandelonitrile | cytosol | 3.2.1.118 | - | -
rxn02525: alpha-Aminopropiononitrile aminohydrolase | NH3 + Alanine -> 2 H2O + H+ + alpha-Aminopropiononitrile | cytosol | 3.5.5.1 | - | -
rxn09519: nitrilase | NH3 + L-Alanine -> 2 H2O + H+ + alpha-Aminopropiononitrile | cytosol | 3.5.5.1 | - | -